Pathway: ECM-receptor interaction - Pteropus alecto (black flying fox)
KEGG pathway pale04512
Organism: Pteropus alecto (black flying fox) (Eukaryotes > Animals > Mammals > Chiroptera)
The steps and any description are KEGG's general ones. This genome's genes are matched to them by orthology.
Class: Environmental Information Processing > Signaling molecules and interaction

The extracellular matrix (ECM) consists of a complex mixture of structural and functional macromolecules and serves an important role in tissue and organ morphogenesis and in the maintenance of cell and tissue structure and function. Specific interactions between cells and the ECM are mediated by transmembrane molecules, mainly integrins and perhaps also proteoglycans, CD36, or other cell-surface-associated components. These interactions lead to a direct or indirect control of cellular activities such as adhesion, migration, differentiation, proliferation, and apoptosis. In addition, integrins function as mechanoreceptors and provide a force-transmitting physical link between the ECM and the cytoskeleton. Integrins are a family of glycosylated, heterodimeric transmembrane adhesion receptors that consist of noncovalently bound alpha- and beta-subunits.

## Interactions and regulation (reference wiring, genes placed by orthology)
  Key: -> activation, -| inhibition, => induced expression, =| repressed expression, --- binding, -+- dissociation, ..> indirect effect, -/- lost interaction, ... state change.
  COL1A2 group (COL1A2, COL1A1, COL2A1, COL4A3, COL4A4, COL4A5, COL4A6, COL4A2, COL4A1, COL6A3, COL6A2, COL6A5, COL6A1, COL9A2, COL9A1, COL9A3, 102883628 [COL6A], 102883890 [COL6A]) -> the complex of ITGB1 + ITGA1
  LAMC1 group (LAMC1, LAMB1, LAMA1, LAMA2, LAMA5, LAMA3, LAMA4, LAMB2, LAMB3, LAMB4, LAMC2, LAMC3) -> the complex of ITGB1 + ITGA1
  COL1A2 group -> the complex of ITGA2 + ITGB1
  LAMC1 group -> the complex of ITGA2 + ITGB1
  FN1 -> the complex of ITGA8 + ITGB1
  VTN -> the complex of ITGA8 + ITGB1
  TNR group (TNR, TNXB, TNN, TNC) -> the complex of ITGA8 + ITGB1
  the complex of NPNT + FREM2/FREM1 + FRAS1 -> the complex of ITGA8 + ITGB1
  VTN -> the complex of ITGAV + ITGB3
  FN1 -> the complex of ITGAV + ITGB3
  VWF -> the complex of ITGAV + ITGB3
  SPP1 -> the complex of ITGAV + ITGB3
  IBSP -> the complex of ITGAV + ITGB3
  DMP1 -> the complex of ITGAV + ITGB3
  MEPE -> the complex of ITGAV + ITGB3
  COL1A2 group -> CD44
  CD44 is linked to Hyaluronic acid via Hyaluronic acid
  FN1 -> CD44
  LAMC1 group -> CD44
  COL1A2 group -> SDC1/SDC4
  FN1 -> SDC1/SDC4
  CHAD -> the complex of ITGA2 + ITGB1
  LAMC1 group -> the complex of ITGA3 + ITGB1
  RELN -> the complex of ITGA3 + ITGB1
  THBS1 group (THBS1, THBS2, COMP, THBS3, THBS4) -> the complex of ITGA3 + ITGB1
  COL1A2 group -> the complex of ITGA3 + ITGB1
  TNR group -> the complex of ITGA9 + ITGB1
  SPP1 -> the complex of ITGA9 + ITGB1
  COL1A2 group -> the complex of ITGA9 + ITGB1
  LAMC1 group -> the complex of ITGA9 + ITGB1
  TNR group -> the complex of ITGAV + ITGB3
  THBS1 group -> the complex of ITGAV + ITGB3
  VTN -> the complex of ITGA2B + ITGB3
  FN1 -> the complex of ITGA2B + ITGB3
  VWF -> the complex of ITGA2B + ITGB3
  THBS1 group -> the complex of ITGA2B + ITGB3
  THBS1 group -> SDC1/SDC4
  TNR group -> SDC1/SDC4
  LAMC1 group -> SV2A/SV2B/SV2C
  FN1 -> the complex of ITGA3 + ITGB1
  FN1 -> the complex of ITGA4 + ITGB1
  SPP1 -> the complex of ITGA4 + ITGB1
  COL1A2 group -> the complex of ITGA10 + ITGB1
  COL1A2 group -> the complex of ITGA11 + ITGB1
  FN1 -> the complex of ITGAV + ITGB1
  VTN -> the complex of ITGAV + ITGB5
  IBSP -> the complex of ITGAV + ITGB5
  SPP1 -> the complex of ITGAV + ITGB5
  FN1 -> the complex of ITGB6 + ITGAV
  THBS1 group -> CD36
  VWF -> the complex of GP9 + GP1BB + GP1BA + GP5
  COL1A2 group -> GP6
  FN1 -> the complex of ITGA5 + ITGB1
  LAMC1 group -> the complex of ITGA6 + ITGB1
  SPP1 -> the complex of ITGAV + ITGB1
  VTN -> the complex of ITGAV + ITGB1
  DSPP -> the complex of ITGAV + ITGB1
  TNR group -> the complex of ITGB6 + ITGAV
  COL1A2 group -> the complex of ITGB8 + ITGAV
  FN1 -> the complex of ITGB8 + ITGAV
  LAMC1 group -> the complex of ITGB8 + ITGAV
  DSPP -> the complex of ITGB6 + ITGAV
  LAMC1 group -> DAG1
  AGRN -> DAG1
  HSPG2 -> DAG1
  THBS1 group -> CD47
  LAMC1 group -> the complex of ITGA7 + ITGB1
  FN1 -> the complex of ITGA4 + ITGB7
  VTN -> the complex of ITGB8 + ITGAV
  LAMC1 group -> the complex of ITGB4 + ITGA6
  HMMR is linked to Hyaluronic acid via Hyaluronic acid

## Genes
  LAMA4 (102877962): laminin subunit alpha-4 [K06241]
  COL9A2 (102878023): collagen alpha-2(IX) chain [K08131]
  COL1A2 (102878069): LOW QUALITY PROTEIN: collagen alpha-2(I) chain [K06236]
  ITGA9 (102878201): integrin alpha-9 [K06585]
  ITGA8 (102878211): LOW QUALITY PROTEIN: integrin alpha-8 [K06584]
  GP1BB (102878325): LOW QUALITY PROTEIN: platelet glycoprotein Ib beta chain [K06262]
  GP6 (102878832): platelet glycoprotein VI [K06264]
  VTN (102878956): vitronectin [K06251]
  COL4A3 (102879139): LOW QUALITY PROTEIN: collagen alpha-3(IV) chain [K06237]
  SV2A (102879272): synaptic vesicle glycoprotein 2A isoform X1 [K06258]
  SDC1 (102879325): syndecan-1 [K06257]
  COL4A4 (102879385): collagen alpha-4(IV) chain [K06237]
  TNR (102879390): tenascin-R [K06252]
  GP9 (102879641): platelet glycoprotein IX [K06263]
  SV2B (102880305): synaptic vesicle glycoprotein 2B [K06258]
  THBS2 (102880862): thrombospondin-2 [K04659]
  COL6A3 (102881112): LOW QUALITY PROTEIN: collagen alpha-3(VI) chain [K06238]
  LAMC3 (102881476): laminin subunit gamma-3 [K06247]
  LAMB1 (102881611): laminin subunit beta-1 isoform X1 [K05636]
  COL6A2 (102881673): LOW QUALITY PROTEIN: collagen alpha-2(VI) chain [K06238]
  ITGB3 (102881894): integrin beta-3 [K06493]
  NPNT (102881995): nephronectin isoform X1 [K06824]
  SDC4 (102882587): syndecan-4 [K16338]
  ITGA6 (102883425): integrin alpha-6 isoform X1 [K06485]
  102883628: collagen alpha-6(VI) chain [K06238]
  CD47 (102883784): leukocyte surface antigen CD47 [K06266]
  102883890: LOW QUALITY PROTEIN: collagen alpha-4(VI) chain-like [K06238]
  ITGA2B (102883900): integrin alpha-IIb [K06476]
  FREM2 (102883926): FRAS1-related extracellular matrix protein 2 [K23380]
  ITGA3 (102884713): integrin alpha-3 isoform X1 [K06482]
  LAMA1 (102884860): laminin subunit alpha-1 isoform X1 [K05637]
  ITGA1 (102884999): integrin alpha-1 [K06480]
  CD36 (102885145): platelet glycoprotein 4 [K06259]
  ITGB6 (102885280): integrin beta-6 isoform X2 [K06589]
  COMP (102885384): cartilage oligomeric matrix protein isoform X1 [K04659]
  LAMC1 (102885413): laminin subunit gamma-1 [K05635]
  COL1A1 (102886463): collagen alpha-1(I) chain [K06236]
  ITGB1 (102886785): integrin beta-1 [K05719]
  AGRN (102886946): agrin [K06254]
  CHAD (102887721): chondroadherin [K06248]
  COL9A1 (102887814): collagen alpha-1(IX) chain [K08131]
  HSPG2 (102887886): basement membrane-specific heparan sulfate proteoglycan core protein [K06255]
  DSPP (102888893): dentin sialophosphoprotein [K23573]
  TNXB (102889033): LOW QUALITY PROTEIN: tenascin-X [K06252]
  ITGA5 (102889111): integrin alpha-5 [K06484]
  DMP1 (102889142): dentin matrix acidic phosphoprotein 1 isoform X1 [K23328]
  LAMB2 (102889392): laminin subunit beta-2 isoform X1 [K06243]
  IBSP (102889561): bone sialoprotein 2 [K06253]
  MEPE (102889804): matrix extracellular phosphoglycoprotein isoform X1 [K26442]
  SPP1 (102890230): osteopontin [K06250]
  ITGA11 (102890264): integrin alpha-11 [K06587]
  THBS3 (102890277): thrombospondin-3 isoform X1 [K04659]
  ITGA7 (102890305): integrin alpha-7 isoform X3 [K06583]
  TNN (102890398): LOW QUALITY PROTEIN: tenascin-N [K06252]
  FRAS1 (102891111): LOW QUALITY PROTEIN: extracellular matrix protein FRAS1 [K23379]
  FN1 (102891509): fibronectin isoform X1 [K05717]
  VWF (102891539): LOW QUALITY PROTEIN: von Willebrand factor [K03900]
  SV2C (102891612): synaptic vesicle glycoprotein 2C isoform X1 [K06258]
  COL4A5 (102891781): collagen alpha-5(IV) chain isoform X1 [K06237]
  GP1BA (102891884): platelet glycoprotein Ib alpha chain [K06261]
  HMMR (102891903): hyaluronan mediated motility receptor isoform X1 [K06267]
  ITGB5 (102892062): integrin beta-5 [K06588]
  LAMC2 (102892078): laminin subunit gamma-2 [K06246]
  COL6A5 (102892412): collagen alpha-5(VI) chain [K06238]
  LAMA5 (102892706): laminin subunit alpha-5 [K06240]
  DAG1 (102892833): LOW QUALITY PROTEIN: dystroglycan [K06265]
  CD44 (102893320): CD44 antigen [K06256]
  ITGB8 (102893900): integrin beta-8 isoform X1 [K06591]
  COL9A3 (102893935): collagen alpha-3(IX) chain [K08131]
  COL2A1 (102894333): collagen alpha-1(II) chain isoform X1 [K19719]
  LAMA2 (102894718): laminin subunit alpha-2 isoform X1 [K05637]
  COL4A6 (102895248): collagen alpha-6(IV) chain [K06237]
  ITGAV (102895440): integrin alpha-V [K06487]
  LAMB4 (102896150): laminin subunit beta-4 [K06245]
  FREM1 (102896299): FRAS1-related extracellular matrix protein 1 [K23380]
  ITGA10 (102896303): LOW QUALITY PROTEIN: integrin alpha-10 [K06586]
  GP5 (102896333): LOW QUALITY PROTEIN: platelet glycoprotein V [K06260]
  ITGB7 (102896485): integrin beta-7 [K06590]
  LAMB3 (102896504): laminin subunit beta-3 [K06244]
  ITGA4 (102896887): integrin alpha-4 [K06483]
  COL6A1 (102896988): LOW QUALITY PROTEIN: collagen alpha-1(VI) chain [K06238]
  ITGA2 (102897185): integrin alpha-2 isoform X1 [K06481]
  LAMA3 (102897225): laminin subunit alpha-3 isoform X6 [K06240]
  COL4A2 (102898083): collagen alpha-2(IV) chain [K06237]
  ITGB4 (102898254): integrin beta-4 [K06525]
  COL4A1 (102898331): LOW QUALITY PROTEIN: collagen alpha-1(IV) chain [K06237]
  THBS4 (102898345): thrombospondin-4 [K04659]
  RELN (102898395): reelin isoform X2 [K06249; EC 3.4.21.-]
  TNC (102898698): tenascin isoform X4 [K06252]
  THBS1 (102898784): thrombospondin-1 [K16857]

## Compounds on the reference map, across all species
Hyaluronic acid

## Related pathways
  Focal adhesion
